MapMan bin: Protein homeostasis > autophagy > nucleation complexes > regulatory component VPS30/ATG6
Species: Coffea canephora
Database: MapMan bin assignment (PLAZA 5.0)
Identifier: 19.3.2.2
Parent bin: Protein homeostasis > autophagy > nucleation complexes

Genes assigned to this bin (1):
- Cc02_g39260
